MapMan bin: External stimuli response > multi-stress
Species: Oryza alta
Database: MapMan bin assignment (PLAZA 5.0)
Identifier: 26.12
Parent bin: External stimuli response
Child terms with annotated genes: External stimuli response > multi-stress > regulatory protein (TSPO) (2)

External stimuli response > multi-stress > regulatory protein (TSPO) (2):
- GWHGAZTO032783
- GWHGAZTO081820
